DNA damage response > homologous recombination repair (HR) > single-strand annealing (SSA) pathway > protein factor (RAD51D)
Davidia involucrata, MapMan bin assignment (PLAZA 5.0)

Identifier: 14.3.8.2
Parent bin: DNA damage response > homologous recombination repair (HR) > single-strand annealing (SSA) pathway

Genes assigned to this bin (1):
- Dinv32855
